# Terpenoid backbone biosynthesis - Helicobacter acinonychis
KEGG pathway hac00900
Organism: Helicobacter acinonychis (Prokaryotes > Bacteria > Campylobacterota > Helicobacter)
Derived from the reference map by orthology, which does not show that the pathway is active here.
Class: Metabolism > Metabolism of terpenoids and polyketides

## C5 isoprenoid biosynthesis, non-mevalonate pathway (module M00096, partly present)
1) D-Glyceraldehyde 3-phosphate + Pyruvate <=> 1-Deoxy-D-xylulose 5-phosphate. Pyruvate + D-Glyceraldehyde 3-phosphate <=> 1-Deoxy-D-xylulose 5-phosphate + CO2 (R05636, EC 2.2.1.7). Catalysed by 1-deoxy-D-xylulose-5-phosphate synthase: dxs (Hac_0968).
2) 1-Deoxy-D-xylulose 5-phosphate => 2-C-Methyl-D-erythritol 4-phosphate. 2-C-Methyl-D-erythritol 4-phosphate + NADP+ <=> 1-Deoxy-D-xylulose 5-phosphate + NADPH + H+ (R05688, EC 1.1.1.267). Catalysed by 1-deoxy-D-xylulose-5-phosphate reductoisomerase: dxr_fragment_2 (Hac_1502).
3) 2-C-Methyl-D-erythritol 4-phosphate => 4-(Cytidine 5'-diphospho)-2-C-methyl-D-erythritol. 2-C-Methyl-D-erythritol 4-phosphate + CTP <=> 4-(Cytidine 5'-diphospho)-2-C-methyl-D-erythritol + Diphosphate (R05633, EC 2.7.7.60). Catalysed by 2-C-methyl-D-erythritol 4-phosphate cytidylyltransferase / 2-C-methyl-D-erythritol 2,4-cyclodiphosphate synthase: ispD (Hac_1124).
4) 4-(Cytidine 5'-diphospho)-2-C-methyl-D-erythritol => 2-Phospho-4-(cytidine 5'-diphospho)-2-C-methyl-D-erythritol. 4-(Cytidine 5'-diphospho)-2-C-methyl-D-erythritol + ATP <=> 2-Phospho-4-(cytidine 5'-diphospho)-2-C-methyl-D-erythritol + ADP (R05634, EC 2.7.1.148). Catalysed by 4-diphosphocytidyl-2-C-methyl-D-erythritol kinase: ipk (Hac_0175).
5) 2-Phospho-4-(cytidine 5'-diphospho)-2-C-methyl-D-erythritol => 2-C-Methyl-D-erythritol 2,4-cyclodiphosphate. 2-Phospho-4-(cytidine 5'-diphospho)-2-C-methyl-D-erythritol <=> 2-C-Methyl-D-erythritol 2,4-cyclodiphosphate + CMP (R05637, EC 4.6.1.12). Catalysed by 2-C-methyl-D-erythritol 4-phosphate cytidylyltransferase / 2-C-methyl-D-erythritol 2,4-cyclodiphosphate synthase: ispD.
6) 2-C-Methyl-D-erythritol 2,4-cyclodiphosphate => 1-Hydroxy-2-methyl-2-butenyl 4-diphosphate. 2-C-Methyl-D-erythritol 2,4-cyclodiphosphate + 2 Reduced ferredoxin <=> 1-Hydroxy-2-methyl-2-butenyl 4-diphosphate + H2O + 2 Oxidized ferredoxin (R08689, EC 1.17.7.1). Catalysed by (E)-4-hydroxy-3-methylbut-2-enyl-diphosphate synthase: gcpE (Hac_0735). Alternatively: 1-Hydroxy-2-methyl-2-butenyl 4-diphosphate + H2O + Oxidized flavodoxin <=> 2-C-Methyl-D-erythritol 2,4-cyclodiphosphate + Reduced flavodoxin (R10859, EC 1.17.7.3). Catalysed by (E)-4-hydroxy-3-methylbut-2-enyl-diphosphate synthase: gcpE.
7) 1-Hydroxy-2-methyl-2-butenyl 4-diphosphate => Isopentenyl diphosphate. 1-Hydroxy-2-methyl-2-butenyl 4-diphosphate + 2 Reduced ferredoxin + 2 H+ <=> Isopentenyl diphosphate + 2 Oxidized ferredoxin + H2O (R05884, EC 1.17.7.4). Catalysed by 4-hydroxy-3-methylbut-2-en-1-yl diphosphate reductase: lytB (Hac_0458).
8) Isopentenyl diphosphate <=> Dimethylallyl diphosphate. Reaction R01123. No gene is listed for this step.

## C10-C20 isoprenoid biosynthesis, bacteria (module M00364, partly present)
1) Dimethylallyl diphosphate + Isopentenyl diphosphate => Geranyl diphosphate. Dimethylallyl diphosphate + Isopentenyl diphosphate <=> Diphosphate + Geranyl diphosphate (R01658, EC 2.5.1.1). Catalysed by farnesyl diphosphate synthase: ispA (Hac_1086).
2) Geranyl diphosphate + Isopentenyl diphosphate => trans,trans-Farnesyl diphosphate. Geranyl diphosphate + Isopentenyl diphosphate <=> Diphosphate + trans,trans-Farnesyl diphosphate (R02003, EC 2.5.1.10). Catalysed by farnesyl diphosphate synthase: ispA.
3) trans,trans-Farnesyl diphosphate + Isopentenyl diphosphate => Geranylgeranyl diphosphate. Reaction R02061. No gene is listed for this step.

## Further reactions
* Acetyl-CoA <=> Acetoacetyl-CoA. 2 Acetyl-CoA <=> CoA + Acetoacetyl-CoA (R00238, EC 2.3.1.9). Catalysed by acetyl-CoA C-acetyltransferase: atoB (Hac_0958).
* trans-Anhydromevalonate 5-phosphate => Isopentenyl phosphate. trans-Anhydromevalonate 5-phosphate <=> Isopentenyl phosphate + CO2 (R12895, EC 4.1.1.126). Catalysed by flavin prenyltransferase: ubiD (Hac_1736).
* 1-Hydroxy-2-methyl-2-butenyl 4-diphosphate => Dimethylallyl diphosphate. Dimethylallyl diphosphate + 2 Oxidized ferredoxin + H2O <=> 1-Hydroxy-2-methyl-2-butenyl 4-diphosphate + 2 Reduced ferredoxin + 2 H+ (R08210, EC 1.17.7.4). Catalysed by 4-hydroxy-3-methylbut-2-en-1-yl diphosphate reductase: lytB.
* trans,trans-Farnesyl diphosphate => di-trans,poly-cis-Undecaprenyl diphosphate. trans,trans-Farnesyl diphosphate + 8 Isopentenyl diphosphate <=> di-trans,poly-cis-Undecaprenyl diphosphate + 8 Diphosphate (R06447, EC 2.5.1.31). Catalysed by undecaprenyl diphosphate synthase: uppS (Hac_1597).
* trans,trans-Farnesyl diphosphate => all-trans-Octaprenyl diphosphate. trans,trans-Farnesyl diphosphate + 5 Isopentenyl diphosphate <=> all-trans-Octaprenyl diphosphate + 5 Diphosphate (R09248, EC 2.5.1.90). Catalysed by octaprenyl-diphosphate synthase: ispB (Hac_1378).
